Lipoprotein biosynthesis (N-acyl transfer) in Candidatus Rhodoluna planktonica

Class: Protein modification. Proteins placed by automatic annotation (unreviewed entries).

Member: apolipoprotein N-acyltransferase (EC 2.3.1.269). Genes: lnt (A4Z71_03980, A0A1D9DZA2)
  N-terminal S-1,2-diacyl-sn-glyceryl-L-cysteinyl-[lipoprotein] + a glycerophospholipid = N-acyl-S-1,2-diacyl-sn-glyceryl-L-cysteinyl-[lipoprotein] + a 2-acyl-sn-glycero-3-phospholipid + H(+) [RHEA:48228]
